Organism: Neobacillus bataviensis LMG 21833. Proteins placed by automatic annotation (unreviewed entries).

Sub-pathway: S-adenosyl-L-methionine from L-methionine
Step 1 of 1: methionine adenosyltransferase (EC 2.5.1.6). Genes: metK (BABA_17602, K6D0L0)
  L-methionine + ATP + H2O = S-adenosyl-L-methionine + phosphate + diphosphate [RHEA:21080]

Pathway: S-adenosyl-L-methionine biosynthesis (amino-acid biosynthesis) in Neobacillus bataviensis LMG 21833.
